Hexose metabolism in Virgibacillus profundi

Class: Carbohydrate metabolism. Proteins placed by automatic annotation (unreviewed entries).

Member: aldose 1-epimerase (EC 5.1.3.3). Genes: CIL05_00450 (A0A2A2IJ96)
  alpha-D-glucose = beta-D-glucose [RHEA:10264]
